Urea cycle in Clostridioides difficile ERR2221219
Subsystem of AGORA2 Clostridioides difficile ERR2221219, a genome-scale metabolic model of Clostridioides difficile ERR2221219, version 2.01. It holds 6 reactions and 5 genes.

1. Acetylornithine deacetylase, reversible, EC 3.5.1.14, 3.5.1.16
   N(2)-acetyl-L-ornithine + H2O <-> Acetate + Ornithine  (cytosol)
   Genes: ERR2221219.contigs.RAST.CDS.1289
   MetaNetX MNXR30607

2. ornithine carbamoyltransferase, EC 2.1.3.3
   Carbamoyl phosphate + Ornithine <-> L-citrulline + H+ + phosphate  (cytosol)
   Genes: ERR2221219.contigs.RAST.CDS.1479 or ERR2221219.contigs.RAST.CDS.462
   MetaNetX MNXR51003

3. Ornithine Decarboxylase, EC 4.1.1.17
   H+ + Ornithine -> CO2 + Putrescine  (cytosol)
   Rhea 22967; KEGG R00670; MetaNetX MNXR102209

4. Spermidine Synthase, EC 2.5.1.16
   S-Adenosylmethioninamine + Putrescine -> 5-Methylthioadenosine + H+ + Spermidine  (cytosol)
   Genes: ERR2221219.contigs.RAST.CDS.470
   KEGG R01920; MetaNetX MNXR95860

5. Arginase, EC 3.5.3.1
   L-arginine + H2O -> Ornithine + Urea  (cytosol)
   Genes: ERR2221219.contigs.RAST.CDS.3556
   Rhea 20572; KEGG R00551; MetaNetX MNXR95945

6. L-Glutamate 5-Semialdehyde Dehydratase (Spontaneous)
   L-Glutamate 5-semialdehyde -> 1-Pyrroline-5-carboxylate + H2O + H+  (cytosol)
   Rhea 28237; KEGG R03314; MetaNetX MNXR99897

Genes: ERR2221219.contigs.RAST.CDS.1289, ERR2221219.contigs.RAST.CDS.3556, ERR2221219.contigs.RAST.CDS.1479, ERR2221219.contigs.RAST.CDS.462, ERR2221219.contigs.RAST.CDS.470